Organism: Sediminivirga luteola. Proteins placed by automatic annotation (unreviewed entries).

Sub-pathway: protein N(6)-(lipoyl)lysine from octanoyl-[acyl-carrier-protein]
Step 1 of 2: lipoyl(octanoyl) transferase (EC 2.3.1.181). Genes: lipB (GCM10011333_27680, A0A8J2U044)
  octanoyl-[ACP] + L-lysyl-[protein] = N(6)-octanoyl-L-lysyl-[protein] + holo-[ACP] + H(+) [RHEA:17665]
Step 2 of 2: lipoyl synthase (EC 2.8.1.8). Genes: lipA (GCM10011333_27690, A0A8J2U0A4)
  [[Fe-S] cluster scaffold protein carrying a second [4Fe-4S](2+) cluster] + N(6)-octanoyl-L-lysyl-[protein] + 2 oxidized [2Fe-2S]-[ferredoxin] + 2 S-adenosyl-L-methionine + 4 H(+) = [[Fe-S] cluster scaffold protein] + N(6)-[(R)-dihydrolipoyl]-L-lysyl-[protein] + 4 Fe(3+) + 2 hydrogen sulfide + 2 5'-deoxyadenosine + 2 L-methionine + 2 reduced [2Fe-2S]-[ferredoxin] [RHEA:16585]

Pathway: protein lipoylation via endogenous pathway (protein modification) in Sediminivirga luteola.
